One subsystem of EMBL GEMs Polaribacter vadi LPB0003, a genome-scale metabolic model of Polaribacter vadi LPB0003: 12 reactions and 16 genes.
The model file names no subsystems; reactions are grouped by the subsystem or pathway that their identifiers have in BiGG, VMH, KEGG or MetaCyc, so a group may be only a fragment of its pathway.

1. Aspartate kinase, EC 2.7.2.4
   L-Aspartate + ATP ⇌ 4-Phospho-L-aspartate + ADP  (cytosol)
   Genes: WP_065317570.1 or WP_065319980.1

2. Aspartate-semialdehyde dehydrogenase, EC 1.2.1.11
   L-Aspartate 4-semialdehyde + NADP+ + Phosphate ⇌ 4-Phospho-L-aspartate + H+ + NADPH  (cytosol)
   Genes: WP_065317840.1

3. L-allo-threonine dehydrogenase, EC 1.1.1.381
   L-Allo-threonine + NADP+ ⇌ L-2-Amino-3-oxobutanoate + H+ + NADPH  (cytosol)
   Genes: WP_065319460.1 or WP_065320625.1

4. Homoserine dehydrogenase (NADPH), EC 1.1.1.3
   L-Homoserine + NADP+ ⇌ L-Aspartate 4-semialdehyde + H+ + NADPH  (cytosol)
   Genes: WP_065317570.1

5. Dihydrodipicolinate synthase
   L-Aspartate 4-semialdehyde + Pyruvate → 2,3-Dihydrodipicolinate + H+ + 2 H2O  (cytosol)
   Genes: WP_065319081.1 or WP_065319555.1 or WP_065319594.1

6. Dihydrodipicolinate reductase (NADPH), EC 1.3.1.26
   2,3-Dihydrodipicolinate + H+ + NADPH → NADP+ + 2,3,4,5-Tetrahydrodipicolinate  (cytosol)
   Genes: WP_065318925.1

7. Tetrahydrodipicolinate succinylase, EC 2.3.1.117
   H2O + Succinyl-CoA + 2,3,4,5-Tetrahydrodipicolinate → CoA + N-Succinyl-2-L-amino-6-oxoheptanedioate  (cytosol)
   Genes: WP_065320657.1

8. Succinyldiaminopimelate transaminase, EC 2.6.1.17
   2-Oxoglutarate + N-Succinyl-LL-2,6-diaminoheptanedioate ⇌ L-Glutamate + N-Succinyl-2-L-amino-6-oxoheptanedioate  (cytosol)
   Genes: WP_065319124.1 or WP_065320460.1

9. Succinyl-diaminopimelate desuccinylase, EC 3.5.1.18
   H2O + N-Succinyl-LL-2,6-diaminoheptanedioate → LL-2,6-Diaminoheptanedioate + Succinate  (cytosol)
   Genes: WP_065318167.1

10. Diaminopimelate epimerase, EC 5.1.1.7
   LL-2,6-Diaminoheptanedioate ⇌ Meso-2,6-Diaminoheptanedioate  (cytosol)
   Genes: WP_065320729.1

11. Diaminopimelate decarboxylase, EC 4.1.1.20
   Meso-2,6-Diaminoheptanedioate + H+ → CO2 + L-Lysine  (cytosol)
   Genes: WP_065318034.1

12. Threonine synthase, EC 4.2.3.1
   H2O + O-Phospho-L-homoserine → Phosphate + L-Threonine  (cytosol)
   Genes: WP_065317568.1

Subsystem: Threonine and Lysine Metabolism